A KEGG organism pathway
Organism: Pelagibacterium flavum (Prokaryotes > Bacteria > Alphaproteobacteria > Pelagibacterium)
Derived from the reference map by orthology, which does not show that the pathway is active here.

Reactions
- di-trans,poly-cis-Undecaprenyl diphosphate => di-trans,poly-cis-Undecaprenyl phosphate. di-trans,poly-cis-Undecaprenyl diphosphate + H2O <=> di-trans,poly-cis-Undecaprenyl phosphate + Orthophosphate (R05627, EC 3.6.1.27). Catalysed by undecaprenyl-diphosphatase: OF122_06050; undecaprenyl-diphosphatase: OF122_14340.

This pathway is Teichoic acid biosynthesis - Pelagibacterium flavum.
KEGG pathway pem00552
Class: Metabolism > Glycan biosynthesis and metabolism
